L-serine biosynthesis in Ophiophagus hannah

Class: Amino-acid biosynthesis. Proteins placed by automatic annotation (unreviewed entries).

Sub-pathway: L-serine from 3-phospho-D-glycerate
Step 2 of 3: phosphoserine transaminase (EC 2.6.1.52). Genes: Psat1 (L345_02878, V8PAD8)
  O-phospho-L-serine + 2-oxoglutarate = 3-phosphooxypyruvate + L-glutamate [RHEA:14329]
  4-(phosphooxy)-L-threonine + 2-oxoglutarate = (R)-3-hydroxy-2-oxo-4-phosphooxybutanoate + L-glutamate [RHEA:16573]
